LPS lipid A biosynthesis in Streptomyces aurantiacus JA 4570

Class: Bacterial outer membrane biogenesis. Proteins placed by automatic annotation (unreviewed entries).

Member: glucosamine-1-phosphate N-acetyltransferase (EC 2.3.1.157); UDP-N-acetylglucosamine diphosphorylase (EC 2.7.7.23). Genes: glmU (STRAU_4958, S3ZU80)
  alpha-D-glucosamine 1-phosphate + acetyl-CoA = N-acetyl-alpha-D-glucosamine 1-phosphate + CoA + H(+) [RHEA:13725]
  N-acetyl-alpha-D-glucosamine 1-phosphate + UTP + H(+) = UDP-N-acetyl-alpha-D-glucosamine + diphosphate [RHEA:13509]
